A KEGG organism pathway
Organism: Rickettsia africae (Prokaryotes > Bacteria > Alphaproteobacteria > Rickettsia)
Projected from a reference pathway through KEGG orthologs, so not all of it need apply to this organism.

Reactions:
- 2-Oxoadipate => Glutaryl-CoA. 2-Oxoadipate + CoA + NAD+ <=> Glutaryl-CoA + CO2 + NADH + H+ (R01933, EC 1.2.1.-). Catalysed by dihydrolipoyl dehydrogenase: lpdA2 (RAF_ORF0708), lpdA1 (RAF_ORF1130); 2-oxoglutarate dehydrogenase E2 component (dihydrolipoamide succinyltransferase): sucB (RAF_ORF0218).
- Acetoacetyl-CoA => Acetyl-CoA. 2 Acetyl-CoA <=> CoA + Acetoacetyl-CoA (R00238, EC 2.3.1.9). Catalysed by acetyl-CoA C-acetyltransferase: paaJ (RAF_ORF1033).

The pathway described above: Tryptophan metabolism - Rickettsia africae
KEGG pathway raf00380
Class: Metabolism > Amino acid metabolism
